XMP biosynthesis via de novo pathway in Halopelagius longus

Class: Purine metabolism. Proteins placed by automatic annotation (unreviewed entries).

Sub-pathway: XMP from IMP
Step 1 of 1: IMP dehydrogenase (EC 1.1.1.205). Genes: guaB (DWB78_02560, A0A1H1B990)
  IMP + NAD(+) + H2O = XMP + NADH + H(+) [RHEA:11708]
